# moexipril pharmacodynamics pathway

Organism: Chlorocebus sabaeus
Source: Rat Genome Database Pathway Ontology annotations
Evidence codes: ISO sequence orthology

The pathway of moexipril-target interaction and of the biochemical or physiological responses to drug. The drug is an ACE inhibitor used for the treatment of hypertension and congestive heart failure. Genetic variations can cause differences in the response of the organism to the drug.

Genes annotated directly (3):
- AGT (angiotensinogen): ISO from SMPDB
- REN (renin): ISO from SMPDB
- AGTR1 (angiotensin II receptor type 1): ISO from SMPDB

Identifier: PW:0002165
Parent terms: is a ACE inhibitor pharmacodynamics pathway; is a moexipril drug pathway
